Organism: Brassica rapa
Source: MapMan bin assignment (PLAZA 5.0)

Genes assigned to this bin (19):
BraA01t00585Z, BraA01t02084Z, BraA02t05654Z, BraA03t10383Z, BraA03t11083Z, BraA03t11117Z, BraA04t16247Z, BraA04t18020Z, BraA04t18022Z, BraA04t18047Z, BraA05t20188Z, BraA05t20233Z, BraA07t29888Z, BraA08t33791Z, BraA08t35574Z, BraA09t40191Z, BraA09t42102Z, BraA10t42589Z, BraA10t44713Z

MapMan bin: Vesicle trafficking > post-Golgi trafficking > target membrane fusion > membrane fusion complexes > R-type SNARE longin components > VAMP7-group component
Identifier: 22.3.5.1.5.1
Parent bin: Vesicle trafficking > post-Golgi trafficking > target membrane fusion > membrane fusion complexes > R-type SNARE longin components
